MapMan bin: Vesicle trafficking > post-Golgi trafficking > vesicle tethering > RAB-GTPase activities > B-class RAB GTPase
Species: Selaginella moellendorffii
Database: MapMan bin assignment (PLAZA 5.0)
Identifier: 22.3.4.1.2
Parent bin: Vesicle trafficking > post-Golgi trafficking > vesicle tethering > RAB-GTPase activities

Genes assigned to this bin (1):
- SMO351G0180
